A KEGG organism pathway
Organism: Parasaccharibacter sp. TMW 2.1888 (Prokaryotes > Bacteria > Alphaproteobacteria > Parasaccharibacter)
The steps and any description are KEGG's general ones. This genome's genes are matched to them by orthology.

Genes:
DTQ13_04065: molecular chaperone HtpG [K04079]
DTQ13_00540: tRNA-Met [K14230]
DTQ13_01365: tRNA-Met [K14230]
DTQ13_03255: tRNA-Met [K14230]
DTQ13_03360: tRNA-Met [K14230]
DTQ13_04640: tRNA-Met [K14230]
DTQ13_04985: tRNA-Met [K14230]
DTQ13_05645: molecular chaperone DnaK [K04043]
groL (DTQ13_07865): chaperonin GroEL [K04077; EC 5.6.1.7]

Name of this pathway: Integrated stress response (ISR) signaling pathway - Parasaccharibacter sp. TMW 2.1888
KEGG pathway parz04156
Class: Cellular Processes > Cell growth and death
